GMP biosynthesis in Haloplanus rubicundus

Class: Purine metabolism. Proteins placed by automatic annotation (unreviewed entries).

Sub-pathway: GMP from XMP (L-Gln route)
Step 1 of 1: GMP synthase (glutamine-hydrolyzing) (EC 6.3.5.2). Genes: guaAB (DU500_00710, A0A345DYP1), guaAA (DU500_05545, A0A345EAS2)
  XMP + L-glutamine + ATP + H2O = GMP + L-glutamate + AMP + diphosphate + 2 H(+) [RHEA:11680]
